External stimuli response > light > UV-A/blue light > cryptochrome-mediated photoperception > regulatory protein (BIC) of cryptochrome signalling
Spirodela polyrhiza, MapMan bin assignment (MapMan store resource 545)

Identifier: 26.1.2.1.4
Parent bin: External stimuli response > light > UV-A/blue light > cryptochrome-mediated photoperception

Genes assigned to this bin (2):
- spipo7g0035300
- spipo0g0003100
